EMBL GEMs Duodenibacillus massiliensis Marseille P2968: Inorganic Ion Transport and Metabolism
Organism: Duodenibacillus massiliensis Marseille P2968
22 reactions and 11 genes.
The model file names no subsystems; reactions are grouped by the subsystem or pathway that their identifiers have in BiGG, VMH, KEGG or MetaCyc, so a group may be only a fragment of its pathway.

1. Iron (II) transport via ABC system (periplasm) (FE2abcpp)
   ATP [cytosol] + H2O [cytosol] + Fe2+ [periplasm] => ADP [cytosol] + Fe2+ [cytosol] + H+ [cytosol] + Phosphate [cytosol]
   Genes: WP_074009776.1

2. Iron (+2) transport in via permease (no H+) (FE2tpp)
   Fe2+ [periplasm] => Fe2+ [cytosol]
   Genes: WP_074009225.1

3. Ferroxidase (FEROpp), EC 1.16.3.1
   4 Fe2+ + 4 H+ + O2 => 4 Fe3+ + 2 H2O  (periplasm)

4. Magnesium (Mg+2) ABC transporter (ubtake, periplasm) (MG2uabcpp), EC 3.6.3.2
   ATP [cytosol] + H2O [cytosol] + Magnesium [periplasm] => ADP [cytosol] + H+ [cytosol] + Magnesium [cytosol] + Phosphate [cytosol]
   Genes: WP_074008897.1

5. Sodium transport out via proton antiport (cytoplasm to periplasm) (NAt3pp)
   Sodium [cytosol] + H+ [periplasm] => H+ [cytosol] + Sodium [periplasm]
   Genes: WP_074009481.1

6. Ammonia reversible transport (periplasm) (NH4tpp)
   Ammonium [periplasm] <=> Ammonium [cytosol]
   Genes: WP_074009574.1 (can also be spontaneous)

7. O2 transport via diffusion (periplasm) (O2tpp)
   O2 [periplasm] <=> O2 [cytosol]
   Genes: none (spontaneous)

8. Phosphate reversible transport via symport (periplasm) (PIt2rpp)
   H+ [periplasm] + Phosphate [periplasm] <=> H+ [cytosol] + Phosphate [cytosol]

9. Cadmium (Cd+2) transport out via proton antiport (periplasm) (CD2t3pp)
   Cadmium [cytosol] + H+ [periplasm] => H+ [cytosol] + Cadmium [periplasm]
   Genes: WP_074009940.1

10. Cadmium (+2) transport in via permease (no H+) (CD2tpp)
   Cadmium [periplasm] => Cadmium [cytosol]
   Genes: WP_074009225.1

11. Cobalt (Co+2) transport out via proton antiport (periplasm) (COBALT2t3pp)
   Co2+ [cytosol] + H+ [periplasm] => H+ [cytosol] + Co2+ [periplasm]
   Genes: WP_074009940.1

12. Cobalt transport in via permease (no H+) (COBALT2tpp)
   Co2+ [periplasm] => Co2+ [cytosol]
   Genes: WP_074009225.1

13. Copper (Cu+2) ABC transporter (periplasm) (CU2abcpp), EC 3.6.3.4
   ATP [cytosol] + Cu2+ [cytosol] + H2O [cytosol] => ADP [cytosol] + H+ [cytosol] + Phosphate [cytosol] + Cu2+ [periplasm]
   Genes: WP_074010000.1

14. Copper transport in via permease (no H+) (CU2tpp)
   Cu2+ [periplasm] => Cu2+ [cytosol]
   Genes: WP_074009225.1

15. Potassium ABC transporter (periplasm) (Kabcpp), EC 3.6.3.12
   ATP [cytosol] + H2O [cytosol] + Potassium [periplasm] => ADP [cytosol] + H+ [cytosol] + Potassium [cytosol] + Phosphate [cytosol]
   Genes: WP_022372982.1 and WP_074008828.1 and WP_084765608.1

16. Potassium transport out via proton antiport (periplasm) (Kt3pp)
   Potassium [cytosol] + H+ [periplasm] => H+ [cytosol] + Potassium [periplasm]
   Genes: WP_022373153.1 or WP_074009481.1

17. Manganese (Mn+2) transport out via proton antiport (periplasm) (MN2t3pp)
   Mn2+ [cytosol] + H+ [periplasm] => H+ [cytosol] + Mn2+ [periplasm]
   Genes: WP_074009940.1

18. Manganese transport in via permease (no H+) (MN2tpp)
   Mn2+ [periplasm] => Mn2+ [cytosol]
   Genes: WP_074009225.1

19. Nickle (Ni+2) transport out via proton antiport (periplasm) (NI2t3pp)
   Nickel [cytosol] + H+ [periplasm] => H+ [cytosol] + Nickel [periplasm]
   Genes: WP_074009940.1

20. Nickel (+2) transport in via permease (no H+) (NI2tpp)
   Nickel [periplasm] => Nickel [cytosol]

21. Zinc (Zn+2) transport out via proton antiport (periplasm) (ZN2t3pp)
   Zinc [cytosol] + H+ [periplasm] => H+ [cytosol] + Zinc [periplasm]
   Genes: WP_074009940.1

22. Zinc transport in via permease (no H+) (ZN2tpp)
   Zinc [periplasm] => Zinc [cytosol]
   Genes: WP_074009225.1

Genes: WP_074009940.1, WP_074009225.1, WP_074010000.1, WP_074009776.1, WP_022372982.1, WP_074008828.1, WP_084765608.1, WP_022373153.1, WP_074009481.1, WP_074008897.1, WP_074009574.1